Organism: Zoysia japonica ssp. nagirizaki
Source: MapMan bin assignment (PLAZA 5.0)

Genes assigned to this bin (1):
- Zjn_sc00080.1.g00110.1.am.mk

MapMan bin: Cytoskeleton organisation > nuclear dynamics > nuclear envelope to cytoskeleton bridging > actin cytoskeleton connecting factor (SINE)
Identifier: 20.4.1.1
Parent bin: Cytoskeleton organisation > nuclear dynamics > nuclear envelope to cytoskeleton bridging
